# Protein homeostasis > autophagy > phagophore expansion

Organism: Beta vulgaris subsp. vulgaris
Source: MapMan bin assignment (MapMan store resource 534)

Protein homeostasis > autophagy > phagophore expansion > ATG8-binding cargo receptor activities (6):
bv3_060510_yqpc, bv6_131610_jjxd, bv5_101000_ujpu, bv5_118120_wefy, bv1_004460_zgiu, bv9_210150_info

Protein homeostasis > autophagy > phagophore expansion > ATG8/12-activating E1 protein (ATG7) (1):
bv8_181770_mesg

Protein homeostasis > autophagy > phagophore expansion > ATG12-ATG5-ATG16 conjugation system (4):
- bv4_096660_dyig
- bv5_118950_fypw
- bv7_170070_kgft
- bv7_177000_xkyq

Protein homeostasis > autophagy > phagophore expansion > ATG8-phosphatidylethanolamine conjugation system (9):
bv8_186120_qgmc bv4_084990_zsgn bv_000800_fyio bv3_056580_tqet bv5_111710_hswd bv5_122840_ujmz bv5_122250_frfu bv3_059550_updr bv2_047490_rpma

Protein homeostasis > autophagy > phagophore expansion > membrane shuttling (8):
- bv4_092160_nehd
- bv7_164090_efhj
- bv4_083240_spph
- bv9_218760_gagr
- bv8_191900_ootj
- bv2_038550_aqyg
- bv2_044670_ufss
- bv5_120960_pdut

Identifier: 19.3.3
Parent bin: Protein homeostasis > autophagy
Child terms with annotated genes: Protein homeostasis > autophagy > phagophore expansion > ATG8-binding cargo receptor activities (6); Protein homeostasis > autophagy > phagophore expansion > ATG8/12-activating E1 protein (ATG7) (1); Protein homeostasis > autophagy > phagophore expansion > ATG12-ATG5-ATG16 conjugation system (4); Protein homeostasis > autophagy > phagophore expansion > ATG8-phosphatidylethanolamine conjugation system (9); Protein homeostasis > autophagy > phagophore expansion > membrane shuttling (8)
